Organism: Hymenobacter actinosclerus. Proteins placed by automatic annotation (unreviewed entries).

Member: tRNA (guanine(46)-N(7))-methyltransferase (EC 2.1.1.33). Genes: trmB (SAMN04487998_1676, A0A1I0E482)
  guanosine(46) in tRNA + S-adenosyl-L-methionine = N(7)-methylguanosine(46) in tRNA + S-adenosyl-L-homocysteine [RHEA:42708]

Pathway: N(7)-methylguanine-tRNA biosynthesis (trna modification) in Hymenobacter actinosclerus.
